Organism: Anthoceros agrestis
Source: MapMan bin assignment (PLAZA 5.0)

Genes assigned to this bin (1):
- AagrBONN_evm.TU.Sc2ySwM_228.5144

MapMan bin: Protein homeostasis > ubiquitin-proteasome system > ubiquitin-fold protein deconjugation > ubiquitin deconjugation > OTU deubiquitinase activities > deubiquitinase (OTU5)
Identifier: 19.2.3.1.2.4
Parent bin: Protein homeostasis > ubiquitin-proteasome system > ubiquitin-fold protein deconjugation > ubiquitin deconjugation > OTU deubiquitinase activities
